Glycerolipid metabolism - Aeromonas sp. 2692-1
KEGG pathway aej00561
Organism: Aeromonas sp. 2692-1 (Prokaryotes > Bacteria > other Gammaproteobacteria > Aeromonas)
Derived from the reference map by orthology, which does not show that the pathway is active here.
Class: Metabolism > Lipid metabolism

## Acylglycerol degradation (module M00098, partly present)
1) Triacylglycerol => 1,2-Diacyl-sn-glycerol. Triacylglycerol + H2O <=> 1,2-Diacyl-sn-glycerol + Fatty acid (R02250, EC 3.1.1.3). Catalysed by triacylglycerol lipase: E5E97_06835.
2) 1,2-Diacyl-sn-glycerol => 1-Acylglycerol. 1,2-Diacyl-sn-glycerol + H2O <=> 1-Acylglycerol + Fatty acid (R02687, EC 3.1.1.3). Catalysed by triacylglycerol lipase: E5E97_06835.
3) 1-Acylglycerol => Glycerol. Reaction R01351. No gene is listed for this step.

## Further reactions
- sn-Glycerol 3-phosphate => 1-Acyl-sn-glycerol 3-phosphate. sn-Glycerol 3-phosphate + Acyl-CoA <=> 1-Acyl-sn-glycerol 3-phosphate + CoA (R00851, EC 2.3.1.15). Catalysed by glycerol-3-phosphate O-acyltransferase: plsB (E5E97_05105).
- 1-Acyl-sn-glycerol 3-phosphate => Phosphatidate. Phosphatidate + CoA <=> 1-Acyl-sn-glycerol 3-phosphate + Acyl-CoA (R02241, EC 2.3.1.51). Catalysed by 1-acyl-sn-glycerol-3-phosphate acyltransferase: E5E97_01435.
- 1,2-Diacyl-sn-glycerol => Triacylglycerol. Triacylglycerol + CoA <=> 1,2-Diacyl-sn-glycerol + Acyl-CoA (R02251, EC 2.3.1.20). Catalysed by wax synthase / diacylglycerol O-acyltransferase: E5E97_16290.
- Glycerol => sn-Glycerol 3-phosphate. ATP + Glycerol <=> ADP + sn-Glycerol 3-phosphate (R00847, EC 2.7.1.30). Catalysed by glycerol kinase: glpK (E5E97_13360).
- Acyl phosphate + sn-Glycerol 3-phosphate => 1-Acyl-sn-glycerol 3-phosphate. Acyl phosphate + sn-Glycerol 3-phosphate <=> 1-Acyl-sn-glycerol 3-phosphate + Orthophosphate (R12241, EC 2.3.1.275). Catalysed by acyl phosphate:glycerol-3-phosphate acyltransferase: plsY (E5E97_01970).
- 1,2-Diacyl-sn-glycerol => Phosphatidate. ATP + 1,2-Diacyl-sn-glycerol <=> ADP + Phosphatidate (R02240, EC 2.7.1.107). Catalysed by diacylglycerol kinase (ATP): E5E97_18995.
- Digalactosyl-diacylglycerol => 1,2-Diacyl-3-beta-D-galactosyl-sn-glycerol. Digalactosyl-diacylglycerol + H2O <=> 1,2-Diacyl-3-beta-D-galactosyl-sn-glycerol + D-Galactose (R04470, EC 3.2.1.22). Catalysed by alpha-galactosidase: E5E97_14720.
- Glycerol <=> Glycerone. Glycerol + NAD+ <=> Glycerone + NADH + H+ (R01034, EC 1.1.1.6). Catalysed by glycerol dehydrogenase: E5E97_02785, E5E97_15370.
- Glycerone => Glycerone phosphate. Phosphoenolpyruvate + Glycerone <=> Pyruvate + Glycerone phosphate (R01012, EC 2.7.1.121). Catalysed by phosphoenolpyruvate---glycerone phosphotransferase subunit DhaK: dhaK (E5E97_02800); phosphoenolpyruvate---glycerone phosphotransferase subunit DhaL: dhaL (E5E97_02795); phosphoenolpyruvate---glycerone phosphotransferase subunit DhaM: E5E97_02790.
- D-Glycerate => 2-Phospho-D-glycerate. D-Glycerate + ATP <=> 2-Phospho-D-glycerate + ADP (R08572, EC 2.7.1.165). Catalysed by glycerate 2-kinase: E5E97_07500.
- Acyl-[acyl-carrier protein] => Acyl phosphate. Acyl-[acyl-carrier protein] + Orthophosphate <=> Acyl phosphate + Acyl-carrier protein (R12240, EC 2.3.1.274). Catalysed by phosphate acyltransferase: plsX (E5E97_16400).

## Compounds on the reference map, across all species
UDP-glucose; Acyl-CoA; sn-Glycerol 3-phosphate; D-Glucose 1-phosphate; Glycerone phosphate; Glycerol; Fatty acid; Acyl-[acyl-carrier protein]; Glycerone; 3-Phospho-D-glycerate; D-Glycerate; Phosphatidate; Triacylglycerol; D-Glyceraldehyde; 2-Phospho-D-glycerate; 1,2-Diacyl-sn-glycerol; 1-Acyl-sn-glycerol 3-phosphate; 3-Hydroxypropanal; 1-Acylglycerol; Acyl phosphate; Propane-1,3-diol; 1,2-Diacyl-3-beta-D-galactosyl-sn-glycerol; 3-D-Glucosyl-1,2-diacylglycerol; 2-Acyl-3-O-(beta-D-galactosyl)-sn-glycerol; 1,2-Diacyl-3-[3-(alpha-D-N-acetylneuraminyl)-beta-D-galactosyl]-sn-glycerol; 3-beta-D-Galactosyl-sn-glycerol; Digalactosyl-diacylglycerol; Acyl1-monogalactosyl-diacylglycerol; Diglucosyldiacylglycerol; Glycerophosphoglycoglycerolipid; Lipoteichoic acid; 1,2-Diacyl-3-alpha-D-glucosyl-sn-glycerol; alpha-Kojibiosyldiacylglycerol; UDP-6-sulfoquinovose; Sulfoquinovosyldiacylglycerol; Glycerophosphoglycoglycerolipid; Lipoteichoic acid; 1,2-Diacyl-3-O-[beta-D-galactosyl-(1->6)-beta-D-galactosyl]-sn-glycerol

## Related pathways
- Glycolysis / Gluconeogenesis; Fatty acid degradation; Glycerophospholipid metabolism
